A KEGG organism pathway
Organism: Tichowtungia aerotolerans (Prokaryotes > Bacteria > Kiritimatiellota > Tichowtungia)
The steps and any description are KEGG's general ones. This genome's genes are matched to them by orthology.

Genes
- GT409_02190: TolC family protein [K12340]
- GT409_05680: TolC family protein [K12340]
- gspD (GT409_13770): type II secretion system secretin GspD [K02453]
- GT409_13730: hypothetical protein [K02455]
- GT409_04135: hypothetical protein [K02456]
- GT409_13735: prepilin-type N-terminal cleavage/methylation domain-containing protein [K02456]
- GT409_13740: prepilin-type N-terminal cleavage/methylation domain-containing protein [K02457]
- GT409_13745: prepilin-type N-terminal cleavage/methylation domain-containing protein [K02458]
- GT409_13750: prepilin-type N-terminal cleavage/methylation domain-containing protein [K02459]
- GT409_05275: type II/IV secretion system protein [K02454; EC 7.4.2.8]
- secD (GT409_09495): protein translocase subunit SecD [K12257]
- secE (GT409_02870): preprotein translocase subunit SecE [K03073]
- secG (GT409_05265): preprotein translocase subunit SecG [K03075]
- secY (GT409_01805): preprotein translocase subunit SecY [K03076]
- yajC (GT409_09490): preprotein translocase subunit YajC [K03210]
- yidC (GT409_01535): membrane protein insertase YidC [K03217]
- secA (GT409_01445): preprotein translocase subunit SecA [K03070; EC 7.4.2.8]
- GT409_06340: hypothetical protein [K03116]
- tatA (GT409_06350): twin-arginine translocase TatA/TatE family subunit [K03116]
- tatC (GT409_06345): twin-arginine translocase subunit TatC [K03118]

The pathway described above: Bacterial secretion system - Tichowtungia aerotolerans
KEGG pathway taer03070
Class: Environmental Information Processing > Membrane transport
